protein > assembly and cofactor ligation;protein > folding > immunophilins (IMM)
Chlamydomonas reinhardtii, MapMan bin assignment (MapMan 3, JGI v5.5)

Parent bin: protein > assembly and cofactor ligation;protein > folding
Child terms with annotated genes: protein > assembly and cofactor ligation;protein > folding > immunophilins (IMM) > FKBPs;protein (1)

protein > assembly and cofactor ligation;protein > folding > immunophilins (IMM) > FKBPs;protein (1):
- CHLRE_16g675550v5 (uncharacterized protein)
